A KEGG organism pathway
Organism: Campylobacter showae (Prokaryotes > Bacteria > Campylobacterota > Campylobacter)
The steps and any description are KEGG's general ones. This genome's genes are matched to them by orthology.

Reactions:
* L-Glutamate => L-Glutamyl 5-phosphate. ATP + L-Glutamate <=> ADP + L-Glutamyl 5-phosphate (R00239, EC 2.7.2.11). Catalysed by glutamate 5-kinase: proB (CSHOW_0078).
* L-Glutamyl 5-phosphate => L-Glutamate 5-semialdehyde. L-Glutamate 5-semialdehyde + Orthophosphate + NADP+ <=> L-Glutamyl 5-phosphate + NADPH + H+ (R03313, EC 1.2.1.41). Catalysed by glutamate-5-semialdehyde dehydrogenase: proA (CSHOW_0081).

This pathway is Carbapenem biosynthesis - Campylobacter showae.
KEGG pathway csho00332
Class: Metabolism > Biosynthesis of other secondary metabolites

Carbapenems are broad-spectrum beta-lactam antibiotics, which are often considered as the antibiotics of last resort. A naturally occurring carbapenem, thienamycin, was first discovered in Streptomyces cattleya. This diagram shows how a simple carbapenem, carbapenem-3-carboxylate, is synthesized from malonyl-CoA and pyrroline-5-carboxylate. For structurally complex carbapenems, such as thienamycin, olivanic acid, epi-thienamycin and carbapenems of the OA-6129 group, uncertainty remains about the mechanism and timing for the inversion of the C-5 carbapenam bridgehead, the desaturation of the C-2/C-3 bond and the attachment of the C-2 and C-6 side chains.
